Organism: Panicum hallii
Source: MapMan bin assignment (PLAZA 5.0)

Genes assigned to this bin (1):
- Pahal.3G452900

MapMan bin: Vesicle trafficking > post-Golgi trafficking > vesicle tethering > Golgin-mediated tethering > golgin (GC6)
Identifier: 22.3.4.10.7
Parent bin: Vesicle trafficking > post-Golgi trafficking > vesicle tethering > Golgin-mediated tethering
